Selenocysteinyl-tRNA(Sec) biosynthesis in Paenibacillus pectinilyticus

Class: Aminoacyl-tRNA biosynthesis. Proteins placed by automatic annotation (unreviewed entries).

Sub-pathway: L-seryl-tRNA(Sec) from L-serine and tRNA(Sec)
Step 1 of 1: serine--tRNA ligase (EC 6.1.1.11). Genes: serS (A8709_20150, A0A1C0ZY69)
  tRNA(Sec) + L-serine + ATP = L-seryl-tRNA(Sec) + AMP + diphosphate + H(+) [RHEA:42580]
  tRNA(Ser) + L-serine + ATP = L-seryl-tRNA(Ser) + AMP + diphosphate + H(+) [RHEA:12292]
